Aminoacyl-tRNA biosynthesis - Formicincola oecophyllae
KEGG pathway swf00970
Organism: Formicincola oecophyllae (Prokaryotes > Bacteria > Alphaproteobacteria > Formicincola)
The steps and any description are KEGG's general ones. This genome's genes are matched to them by orthology.
Class: Genetic Information Processing > Translation

Reactions:
  L-Tyrosine => L-Tyrosyl-tRNA(Tyr). ATP + L-Tyrosine + tRNA(Tyr) <=> AMP + Diphosphate + L-Tyrosyl-tRNA(Tyr) (R02918, EC 6.1.1.1). Catalysed by tyrosyl-tRNA synthetase: E3E12_03725.
  L-Alanine => L-Alanyl-tRNA. ATP + L-Alanine + tRNA(Ala) <=> AMP + Diphosphate + L-Alanyl-tRNA (R03038, EC 6.1.1.7). Catalysed by alanyl-tRNA synthetase: alaS (E3E12_06345).
  L-Arginine => L-Arginyl-tRNA(Arg). ATP + L-Arginine + tRNA(Arg) <=> AMP + Diphosphate + L-Arginyl-tRNA(Arg) (R03646, EC 6.1.1.19). Catalysed by arginyl-tRNA synthetase: E3E12_06225.
  L-Asparaginyl-tRNA(Asn) => L-Aspartyl-tRNA(Asn). L-Asparaginyl-tRNA(Asn) + L-Glutamate + Orthophosphate + ADP <=> L-Aspartyl-tRNA(Asn) + L-Glutamine + ATP + H2O (R04212, EC 6.3.5.6). Catalysed by aspartyl-tRNA(Asn)/glutamyl-tRNA(Gln) amidotransferase subunit A: gatA (E3E12_08200); aspartyl-tRNA(Asn)/glutamyl-tRNA(Gln) amidotransferase subunit B: gatB (E3E12_08195); aspartyl-tRNA(Asn)/glutamyl-tRNA(Gln) amidotransferase subunit C: gatC (E3E12_08205).
  L-Cysteine => L-Cysteinyl-tRNA(Cys). ATP + L-Cysteine + tRNA(Cys) <=> AMP + Diphosphate + L-Cysteinyl-tRNA(Cys) (R03650, EC 6.1.1.16). Catalysed by cysteinyl-tRNA synthetase: E3E12_06310.
  Glutaminyl-tRNA => L-Glutamyl-tRNA(Gln). Glutaminyl-tRNA + L-Glutamate + Orthophosphate + ADP <=> L-Glutamyl-tRNA(Gln) + L-Glutamine + ATP + H2O (R03905, EC 6.3.5.7). Catalysed by aspartyl-tRNA(Asn)/glutamyl-tRNA(Gln) amidotransferase subunit A: gatA; aspartyl-tRNA(Asn)/glutamyl-tRNA(Gln) amidotransferase subunit B: gatB; aspartyl-tRNA(Asn)/glutamyl-tRNA(Gln) amidotransferase subunit C: gatC.
  Glycine => Glycyl-tRNA(Gly). ATP + Glycine + tRNA(Gly) <=> AMP + Diphosphate + Glycyl-tRNA(Gly) (R03654, EC 6.1.1.14). Catalysed by glycyl-tRNA synthetase alpha chain: E3E12_06190; glycyl-tRNA synthetase beta chain: E3E12_06185.
  L-Histidine => L-Histidyl-tRNA(His). ATP + L-Histidine + tRNA(His) <=> AMP + Diphosphate + L-Histidyl-tRNA(His) (R03655, EC 6.1.1.21). Catalysed by histidyl-tRNA synthetase: E3E12_00565.
  L-Isoleucine => L-Isoleucyl-tRNA(Ile). ATP + L-Isoleucine + tRNA(Ile) <=> AMP + Diphosphate + L-Isoleucyl-tRNA(Ile) (R03656, EC 6.1.1.5). Catalysed by isoleucyl-tRNA synthetase: E3E12_03530.
  L-Leucine => L-Leucyl-tRNA. ATP + L-Leucine + tRNA(Leu) <=> AMP + Diphosphate + L-Leucyl-tRNA (R03657, EC 6.1.1.4). Catalysed by leucyl-tRNA synthetase: E3E12_02425.
  L-Lysine => L-Lysyl-tRNA. ATP + L-Lysine + tRNA(Lys) <=> AMP + Diphosphate + L-Lysyl-tRNA (R03658, EC 6.1.1.6). Catalysed by lysyl-tRNA synthetase, class I: E3E12_06760.
  L-Methionine => L-Methionyl-tRNA. ATP + L-Methionine + tRNA(Met) <=> AMP + Diphosphate + L-Methionyl-tRNA (R03659, EC 6.1.1.10). Catalysed by methionyl-tRNA synthetase: E3E12_00485.
  L-Methionyl-tRNA + 10-Formyltetrahydrofolate <=> Tetrahydrofolate + N-Formylmethionyl-tRNA (R03940, EC 2.1.2.9). Catalysed by methionyl-tRNA formyltransferase: E3E12_06545.
  L-Phenylalanine => L-Phenylalanyl-tRNA(Phe). ATP + L-Phenylalanine + tRNA(Phe) <=> AMP + Diphosphate + L-Phenylalanyl-tRNA(Phe) (R03660, EC 6.1.1.20). Catalysed by phenylalanyl-tRNA synthetase alpha chain: pheS (E3E12_01445); phenylalanyl-tRNA synthetase beta chain: E3E12_01440.
  L-Proline => L-Prolyl-tRNA(Pro). ATP + L-Proline + tRNA(Pro) <=> AMP + Diphosphate + L-Prolyl-tRNA(Pro) (R03661, EC 6.1.1.15). Catalysed by prolyl-tRNA synthetase: E3E12_00680.
  L-Serine => L-Seryl-tRNA(Ser). ATP + L-Serine + tRNA(Ser) <=> AMP + Diphosphate + L-Seryl-tRNA(Ser) (R03662, EC 6.1.1.11). Catalysed by seryl-tRNA synthetase: serS (E3E12_06245).
  L-Threonine => L-Threonyl-tRNA(Thr). ATP + L-Threonine + tRNA(Thr) <=> AMP + Diphosphate + L-Threonyl-tRNA(Thr) (R03663, EC 6.1.1.3). Catalysed by threonyl-tRNA synthetase: thrS (E3E12_04965).
  L-Tryptophan => L-Tryptophanyl-tRNA(Trp). ATP + L-Tryptophan + tRNA(Trp) <=> AMP + Diphosphate + L-Tryptophanyl-tRNA(Trp) (R03664, EC 6.1.1.2). Catalysed by tryptophanyl-tRNA synthetase: trpS (E3E12_01420).
  L-Valine => L-Valyl-tRNA(Val). ATP + L-Valine + tRNA(Val) <=> AMP + Diphosphate + L-Valyl-tRNA(Val) (R03665, EC 6.1.1.9). Catalysed by valyl-tRNA synthetase: E3E12_08440.
  L-Aspartate => L-Aspartyl-tRNA(Asp). tRNA(Asp) + L-Aspartate + ATP <=> L-Aspartyl-tRNA(Asp) + Diphosphate + AMP (R05577, EC 6.1.1.12). Catalysed by aspartyl-tRNA synthetase: aspS (E3E12_06205).
  L-Glutamate => L-Glutamyl-tRNA(Glu). tRNA(Glu) + L-Glutamate + ATP <=> L-Glutamyl-tRNA(Glu) + Diphosphate + AMP (R05578, EC 6.1.1.17). Catalysed by glutamyl-tRNA synthetase: E3E12_05415, E3E12_06295.
  L-Serine => L-Seryl-tRNA(Sec). ATP + L-Serine + tRNA(Sec) <=> AMP + Diphosphate + L-Seryl-tRNA(Sec) (R08218, EC 6.1.1.11). Catalysed by seryl-tRNA synthetase: serS.

Other genes on the map:
  E3E12_04150: tRNA-Ala [K14218]
  E3E12_04445: tRNA-Ala [K14218]
  E3E12_08605: tRNA-Ala [K14218]
  E3E12_01080: tRNA-Arg [K14219]
  E3E12_05925: tRNA-Arg [K14219]
  E3E12_06860: tRNA-Arg [K14219]
  E3E12_06865: tRNA-Arg [K14219]
  E3E12_01095: tRNA-Asn [K14220]
  E3E12_03245: tRNA-Asp [K14221]
  E3E12_08220: tRNA-Cys [K14222]
  E3E12_03905: tRNA-Gln [K14223]
  E3E12_07055: tRNA-Gln [K14223]
  E3E12_07060: tRNA-Gln [K14223]
  E3E12_02275: tRNA-Glu [K14224]
  E3E12_02615: tRNA-Glu [K14224]
  E3E12_02160: tRNA-Gly [K14225]
  E3E12_03620: tRNA-Gly [K14225]
  E3E12_04745: tRNA-Gly [K14225]
  E3E12_05700: tRNA-Gly [K14225]
  E3E12_05045: tRNA-His [K14226]
  E3E12_08610: tRNA-Ile [K14227]
  E3E12_00625: tRNA-Leu [K14228]
  E3E12_00730: tRNA-Leu [K14228]
  E3E12_04790: tRNA-Leu [K14228]
  E3E12_05125: tRNA-Leu [K14228]
  E3E12_06580: tRNA-Leu [K14228]
  E3E12_03150: tRNA-Lys [K14229]
  E3E12_04055: tRNA-Lys [K14229]
  E3E12_00535: tRNA-Met [K14230]
  E3E12_04770: tRNA-Ile [K14230]
  E3E12_08590: tRNA-Met [K14230]
  E3E12_04265: tRNA-Phe [K14231]
  E3E12_00830: tRNA-Pro [K14232]
  E3E12_01085: tRNA-Pro [K14232]
  E3E12_02865: tRNA-Pro [K14232]
  E3E12_00895: tRNA-Ser [K14233]
  E3E12_01175: tRNA-Ser [K14233]
  E3E12_08330: tRNA-Ser [K14233]
  E3E12_08530: tRNA-Ser [K14233]
  E3E12_03665: tRNA-Thr [K14234]
  E3E12_05320: tRNA-Thr [K14234]
  E3E12_07460: tRNA-Thr [K14234]
  E3E12_03625: tRNA-Trp [K14235]
  E3E12_05360: tRNA-Tyr [K14236]
  E3E12_00700: tRNA-Val [K14237]
  E3E12_07315: tRNA-Val [K14237]
  E3E12_07635: tRNA-Val [K14237]

Compounds on the reference map, across all species:
L-Glutamate; Glycine; L-Alanine; L-Lysine; L-Aspartate; L-Arginine; L-Glutamine; L-Serine; L-Methionine; L-Tryptophan; L-Phenylalanine; L-Tyrosine; L-Cysteine; Tetrahydrofolate; L-Leucine; L-Histidine; L-Proline; L-Asparagine; L-Valine; L-Threonine; 10-Formyltetrahydrofolate; L-Isoleucine; L-Alanyl-tRNA; O-Phospho-L-serine; L-Lysyl-tRNA; L-Leucyl-tRNA; L-Arginyl-tRNA(Arg); Glutaminyl-tRNA; Glycyl-tRNA(Gly); L-Methionyl-tRNA; L-Seryl-tRNA(Ser); L-Valyl-tRNA(Val); L-Prolyl-tRNA(Pro); L-Tyrosyl-tRNA(Tyr); L-Aspartyl-tRNA(Asp); L-Glutamyl-tRNA(Glu); L-Histidyl-tRNA(His); L-Threonyl-tRNA(Thr); L-Cysteinyl-tRNA(Cys); L-Isoleucyl-tRNA(Ile); N-Formylmethionyl-tRNA; L-Asparaginyl-tRNA(Asn); L-Phenylalanyl-tRNA(Phe); L-Tryptophanyl-tRNA(Trp); L-Glutamyl-tRNA(Gln); L-Aspartyl-tRNA(Asn); L-Seryl-tRNA(Sec); L-Selenocysteinyl-tRNA(Sec); L-Pyrrolysine; O-Phosphoseryl-tRNA(Sec); O-Phosphoseryl-tRNA(Cys); L-Pyrrolysyl-tRNA(Pyl)

Related pathways:
  Alanine, aspartate and glutamate metabolism; Glycine, serine and threonine metabolism; Cysteine and methionine metabolism; Valine, leucine and isoleucine biosynthesis; Lysine biosynthesis; Arginine and proline metabolism; Histidine metabolism; Tryptophan metabolism; Phenylalanine, tyrosine and tryptophan biosynthesis
